MapMan bin: Coenzyme metabolism > coenzyme A biosynthesis > phosphopantothenoylcysteine decarboxylase
Species: Chlamydomonas reinhardtii
Database: MapMan bin assignment (PLAZA 5.0)
Identifier: 7.4.4
Parent bin: Coenzyme metabolism > coenzyme A biosynthesis

Genes assigned to this bin (1):
- CHLRE_10g423450v5 (uncharacterized protein)
